# Salmonella infection - Pteropus alecto (black flying fox)
KEGG pathway pale05132
Organism: Pteropus alecto (black flying fox) (Eukaryotes > Animals > Mammals > Chiroptera)
Projected from a reference pathway through KEGG orthologs, so not all of it need apply to this organism.
Class: Human Diseases > Infectious disease: bacterial

Salmonella infection usually presents as a self-limiting gastroenteritis or the more severe typhoid fever and bacteremia. The common disease-causing Salmonella species in human is a single species, Salmonella enterica, which has numerous serovars. Following intestinal colonization Salmonella inject effector proteins into the host cells using a type III secretion system (T3SS), T3SS1. Then a small group of effector proteins induce rearrangement of the actin cytoskeleton resulting in membrane ruffles and rapid internalization of the bacteria.The T3SS2 is responsible for translocating effector proteins that direct Salmonella-containing vacuole (SCV) maturation. The majority of the bacteria are known to survive and replicate in SCV.

## Interactions and regulation (reference wiring, genes placed by orthology)
  Key: -> activation, -| inhibition, => induced expression, =| repressed expression, --- binding, -+- dissociation, ..> indirect effect, -/- lost interaction, ... state change.
  RAB5A/RAB5B/RAB5C --- PIK3C3
  RAB7A/RAB7B --- RILP
  RILP --- the complex of DYNC1H1 group (DYNC1H1, DYNC2H1, DYNC1I1, DYNC1I2, DYNC1LI2, DYNC1LI1, DYNC2LI1, DYNLL2, DYNLL1, DYNLRB1, DYNLRB2, DYNLT3, DYNLT1, 102892623 [DYNLL]) + DCTN1 group (DCTN1, DCTN2, DCTN3, DCTN4, DCTN5, DCTN6, ACTR1A, ACTR1B, ACTR10)
  the complex of DYNC1H1 group + DCTN1 group --- the complex of TUBA8 group (TUBA8, 102878377 [TUBA], 102878622 [TUBA], 102896769 [TUBA], 102886332 [TUBA], 102888346 [TUBA], 102888100 [TUBA]) + TUBB1 group (TUBB1, TUBB6, TUBB, TUBB4B, 102884393 [TUBB], 102884657 [TUBB], 102885129 [TUBB], 102888291 [TUBB])
  RAB7A/RAB7B --- FYCO1
  FYCO1 --- KIF5A group (KIF5A, KIF5C, KIF5B, KLC1, KLC2, KLC4, KLC3)
  KIF5A group --- the complex of TUBA8 group + TUBB1 group
  ARL8B/ARL8A --- PLEKHM2
  PLEKHM2 -> KIF5A group
  the complex of EXOC7 + EXOC2 + EXOC5 --- EXOC4
  PLEKHM2 -| RAB9A/RAB9B
  RAB9A/RAB9B -> M6PR (indirect effect)
  RAB9A/RAB9B --- GCC2
  GCC2 --- STX10
  PFN3 group (PFN3, PFN4, PFN2, PFN1, 102896555 [PFN]) -> ACTG1/ACTB (indirect effect)
  FLNA -> ACTG1/ACTB (indirect effect)
  the complex of ANXA2 + S100A10 --- AHNAK/102890547 [AHNAK]
  AHNAK/102890547 [AHNAK] --- ACTG1/ACTB
  RALA -> the complex of EXOC2 + EXOC4 + EXOC5
  ARHGEF26 -> RHOG/102890056 [RHOG]
  RHOG/102890056 [RHOG] -> ELMO1/ELMO2
  CDC42 -> NOD1; PAK1/PAK3 (indirect effect)
  PAK1/PAK3 -> MYO6; RAF1 (phosphorylation)
  MYO6 -> PIK3CA group (PIK3CA, PIK3CB, PIK3CD, PIK3CG, PIK3C2A, PIK3C2B, PIK3C2G) (indirect effect)
  PIK3CA group is linked to CYTH3 group (CYTH3, CYTH4, CYTH1, CYTH2) via Phosphatidylinositol-3,4,5-trisphosphate
  PIK3CA group is linked to SNX33/SNX18/SNX9 via 1-Phosphatidyl-1D-myo-inositol 3,4-bisphosphate
  SNX33/SNX18/SNX9 -> WASL; DNM2 (indirect effect)
  CYTH3 group -> ARF6
  ARF6 -> ARF1
  ARF1 -> the complex of WASF3 + ABI1 + BRK1 + NCKAP1L/NCKAP1 + CYFIP2/CYFIP1
  the complex of WASF3 + ABI1 + BRK1 + NCKAP1L/NCKAP1 + CYFIP2/CYFIP1 -> ACTR2 group (ACTR2, ACTR3, ACTR3B, ARPC5L, ARPC5, ARPC4, ARPC3, ARPC1A, ARPC1B, ARPC2)
  ACTR2 group -> ACTG1/ACTB
  RAF1 -> MAP2K1/MAP2K2 (phosphorylation)
  MAP2K1/MAP2K2 -> MAPK1/MAPK3 (phosphorylation)
  MAPK1/MAPK3 -> FOS/JUN
  FOS/JUN => TNF; IL1B; IL6; CXCL8
  NOD1 -> RIPK2
  RIPK2 -> the complex of NFKB1 + RELA (indirect effect)
  the complex of NFKB1 + RELA => TNF; IL1B; IL6; CXCL8
  RHOA -> ROCK2
  RHOA -> NOD1 (indirect effect)
  ROCK2 -> FHOD1; MYL2 group (MYL2, MYL5, MYL7, MYL9, MYL10, MYL11, 102885115 [MYL12], 102884859 [MYL12]) (phosphorylation)
  RAC1 -> NOD1; PAK1/PAK3 (indirect effect)
  RAC1 -> the complex of WASF3 + ABI1 + BRK1 + NCKAP1L/NCKAP1 + CYFIP2/CYFIP1
  HSP90AA1/HSP90AB1/HSP90B1 -> RIPK2
  CSE1L -> KPNA1/KPNA4/KPNA3
  KPNA1/KPNA4/KPNA3 -> the complex of NFKB1 + RELA
  PKN1 -| the complex of NFKB1 + RELA (indirect effect)
  Lipopolysaccharide -> CD14
  CD14 -> the complex of LY96 + TLR4
  the complex of LY96 + TLR4 -> the complex of MYD88 + TIRAP
  the complex of MYD88 + TIRAP -> IRAK1/IRAK4
  IRAK1/IRAK4 -> TRAF6
  TRAF6 -> the complex of MAP3K7 + TAB1/TAB2/TAB3
  the complex of MAP3K7 + TAB1/TAB2/TAB3 -> the complex of IKBKB + CHUK + IKBKG; MAP2K3/MAP2K6; MAP2K4/MAP2K7 (phosphorylation)
  the complex of IKBKB + CHUK + IKBKG -> NFKBIA; RPS3 (phosphorylation)
  NFKBIA -+- the complex of NFKB1 + RELA
  RPS3 -> the complex of NFKB1 + RELA
  MAP2K4/MAP2K7 -> MAPK10/MAPK9/MAPK8 (phosphorylation)
  MAPK10/MAPK9/MAPK8 -> FOS/JUN (phosphorylation)
  MAP2K3/MAP2K6 -> MAPK1/MAPK3; MAPK14 group (MAPK14, MAPK11, MAPK12, MAPK13) (phosphorylation)
  MAPK14 group -> FOS/JUN
  the complex of TLR2 + TLR6 -> the complex of MYD88 + TIRAP
  the complex of MYD88 + TIRAP -> IRAK1/IRAK4
  the complex of SKP1 + FBXO22 -> NFKBIA (ubiquitination)
  TLR5 -> MYD88
  MYD88 -> IRAK1/IRAK4
  TLR9 -> MYD88
  HRAS -> RAF1
  CTNNB1 -> TCF7 group (TCF7, TCF7L1, TCF7L2, LEF1)
  TCF7 group => MYC
  TNF -> TNFRSF1A
  TNFRSF1A -> the complex of TRADD + TRAF2 + RIPK1 + BIRC2/102884388 [BIRC2_3]
  the complex of TRADD + TRAF2 + RIPK1 + BIRC2/102884388 [BIRC2_3] -> the complex of MAP3K7 + TAB1/TAB2/TAB3; FADD
  the complex of TRADD + TRAF2 + RIPK1 + BIRC2/102884388 [BIRC2_3] -> RIPK3 (phosphorylation)
  FADD -> CASP8
  CASP8 -> CASP3; CASP7
  RIPK3 -> MLKL (phosphorylation)
  GAPDH/102890114 [GAPDH]/102888479 [GAPDH] -> the complex of TRADD + TRAF2 + RIPK1 + BIRC2/102884388 [BIRC2_3]
  RHOB/RHOH -> AKT1/AKT3/AKT2 (indirect effect)
  AKT1/AKT3/AKT2 -| CASP3 (indirect effect)
  RRAS -> AKT1/AKT3/AKT2 (indirect effect)
  TRAF6 -| BCL2 (indirect effect)
  TRAF6 -> BAX/BAK1 (indirect effect)
  BAX/BAK1 -> 102879159 [CYC]/102893036 [CYC] (indirect effect)
  TNFSF10 -> TNFRSF10B
  TNFRSF10B -> FADD
  Lipopolysaccharide -> 102887403 [CASP4]/102895641 [CASP4]
  102887403 [CASP4]/102895641 [CASP4] -> GSDMD
  NAIP -> NLRC4
  NLRC4 -> PYCARD
  AKT1/AKT3/AKT2 -| PYCARD (indirect effect)
  NLRP3 -> PYCARD

## Genes
  PODXL (102888492): LOW QUALITY PROTEIN: podocalyxin [K06817]
  PTPRC (102898377): receptor-type tyrosine-protein phosphatase C isoform X1 [K06478; EC 3.1.3.48]
  RAB5A (102896851): ras-related protein Rab-5A [K07887]
  RAB5B (102894382): ras-related protein Rab-5B [K07888]
  RAB5C (102885637): ras-related protein Rab-5C [K07889]
  PIK3C3 (102897610): phosphatidylinositol 3-kinase catalytic subunit type 3 [K00914; EC 2.7.1.137]
  RAB7A (102898488): ras-related protein Rab-7a [K07897; EC 3.6.5.2]
  RAB7B (102890609): ras-related protein Rab-7b [K07898]
  PLEKHM1 (102898419): pleckstrin homology domain-containing family M member 1 [K23282]
  VPS11 (102892347): vacuolar protein sorting-associated protein 11 homolog [K20179]
  VPS16 (102877862): vacuolar protein sorting-associated protein 16 homolog [K20180]
  VPS18 (102891795): vacuolar protein sorting-associated protein 18 homolog isoform X1 [K20181]
  VPS33A (102881702): vacuolar protein sorting-associated protein 33A [K20182]
  VPS39 (102887528): vam6/Vps39-like protein [K20183]
  VPS41 (102897736): vacuolar protein sorting-associated protein 41 homolog isoform X1 [K20184]
  RILP (102887303): rab-interacting lysosomal protein isoform X4 [K13883]
  DYNC1H1 (102884801): LOW QUALITY PROTEIN: cytoplasmic dynein 1 heavy chain 1 [K10413]
  DYNC2H1 (102887147): cytoplasmic dynein 2 heavy chain 1 isoform X1 [K10414]
  DYNC1I1 (102880413): cytoplasmic dynein 1 intermediate chain 1 isoform X1 [K10415]
  DYNC1I2 (102881406): cytoplasmic dynein 1 intermediate chain 2 isoform X2 [K10415]
  DYNC1LI2 (102890727): cytoplasmic dynein 1 light intermediate chain 2 isoform X1 [K10416]
  DYNC1LI1 (102890852): LOW QUALITY PROTEIN: cytoplasmic dynein 1 light intermediate chain 1 [K10416]
  DYNC2LI1 (102878139): cytoplasmic dynein 2 light intermediate chain 1 [K10417]
  DYNLL2 (102881687): dynein light chain 2, cytoplasmic [K10418]
  DYNLL1 (102889555): dynein light chain 1, cytoplasmic [K10418]
  102892623: dynein light chain 1, cytoplasmic-like [K10418]
  DYNLRB1 (102898220): dynein light chain roadblock-type 1 isoform X1 [K10419]
  DYNLRB2 (102884910): dynein light chain roadblock-type 2 [K10419]
  DYNLT3 (102886929): dynein light chain Tctex-type 3 [K10420]
  DYNLT1 (102886247): dynein light chain Tctex-type 1 [K10420]
  DCTN1 (102885633): dynactin subunit 1 isoform X2 [K04648]
  DCTN2 (102891207): dynactin subunit 2 isoform X2 [K10424]
  DCTN3 (102893510): dynactin subunit 3 isoform X2 [K10425]
  DCTN4 (102891104): dynactin subunit 4 [K10426]
  DCTN5 (102895588): dynactin subunit 5 [K10427]
  DCTN6 (102888998): dynactin subunit 6 [K10428]
  ACTR1A (102892874): alpha-centractin [K16575]
  ACTR1B (102884394): beta-centractin isoform X1 [K16575]
  ACTR10 (102894514): actin-related protein 10 [K16576]
  TUBA8 (102888208): tubulin alpha-8 chain isoform X1 [K07374]
  102878377: tubulin alpha-1B chain [K07374]
  102878622: tubulin alpha-4A chain [K07374]
  102896769: tubulin alpha-3 chain [K07374]
  102886332: tubulin alpha-1C chain [K07374]
  102888346: LOW QUALITY PROTEIN: tubulin alpha-1B chain [K07374]
  102888100: LOW QUALITY PROTEIN: tubulin alpha-1C chain [K07374]
  TUBB1 (102885035): tubulin beta-1 chain isoform X2 [K07375]
  TUBB6 (102881699): tubulin beta-6 chain [K07375]
  TUBB (102882060): tubulin beta chain [K07375]
  TUBB4B (102892368): tubulin beta-4B chain [K07375]
  102884393: LOW QUALITY PROTEIN: tubulin beta-2B chain [K07375]
  102884657: LOW QUALITY PROTEIN: tubulin beta-2A chain [K07375]
  102885129: tubulin beta-4B chain [K07375]
  102888291: tubulin beta-2 chain [K07375]
  FYCO1 (102890168): FYVE and coiled-coil domain-containing protein 1 isoform X1 [K21954]
  ARL8B (102894729): ADP-ribosylation factor-like protein 8B [K07955]
  ARL8A (102893862): ADP-ribosylation factor-like protein 8A [K07955]
  PLEKHM2 (102878321): pleckstrin homology domain-containing family M member 2 [K15348]
  KIF5A (102891447): kinesin heavy chain isoform X4 [K10396; EC 5.6.1.3]
  KIF5C (102893034): kinesin heavy chain [K10396; EC 5.6.1.3]
  KIF5B (102894324): kinesin-1 heavy chain [K10396; EC 5.6.1.3]
  KLC1 (102882862): kinesin light chain 1 isoform X1 [K10407]
  KLC2 (102881639): kinesin light chain 2 isoform X2 [K10407]
  KLC4 (102895993): kinesin light chain 4 isoform X1 [K10407]
  KLC3 (102891458): kinesin light chain 3 [K10407]
  ACBD3 (102889820): Golgi resident protein GCP60 [K23935]
  RHOA (102891515): transforming protein RhoA [K04513]
  M6PR (102881390): cation-dependent mannose-6-phosphate receptor [K10089]
  RAB9A (102892841): ras-related protein Rab-9A [K07899]
  RAB9B (102893342): ras-related protein Rab-9B [K07900]
  GCC2 (102897720): GRIP and coiled-coil domain-containing protein 2 isoform X2 [K20282]
  STX10 (102883324): syntaxin-10 isoform X4 [K23937]
  PFN3 (102881675): profilin-3 [K05759]
  PFN4 (102885079): profilin-4 [K05759]
  PFN2 (102894047): profilin-2 isoform X2 [K05759]
  PFN1 (102891169): profilin-1 [K05759]
  102896555: profilin-1-like [K05759]
  FLNA (102889996): filamin-A isoform X1 [K04437]
  EXOC7 (102894067): exocyst complex component 7 isoform X1 [K07195]
  EXOC5 (102896726): exocyst complex component 5 [K19984]
  EXOC4 (102885661): LOW QUALITY PROTEIN: exocyst complex component 4 [K06111]
  EXOC2 (102897849): exocyst complex component 2 isoform X1 [K17637]
  RALA (102898811): ras-related protein Ral-A [K07834]
  ACTG1 (102884158): actin, cytoplasmic 2 [K05692]
  ACTB (102884469): actin, cytoplasmic 1 [K05692]
  S100A10 (102886697): protein S100-A10 [K17274]
  ANXA2 (102890516): annexin A2 [K17092]
  AHNAK (102893081): LOW QUALITY PROTEIN: neuroblast differentiation-associated protein AHNAK [K23934]
  102890547: protein AHNAK2 [K23934]
  RHOJ (102893346): rho-related GTP-binding protein RhoJ [K07864]
  ARHGEF26 (102893570): rho guanine nucleotide exchange factor 26 [K13744]
  102890056: rho-related GTP-binding protein RhoG [K07863]
  RHOG (102894417): rho-related GTP-binding protein RhoG [K07863]
  ELMO1 (102894144): LOW QUALITY PROTEIN: engulfment and cell motility protein 1 [K12366]
  ELMO2 (102891250): engulfment and cell motility protein 2 [K18985]
  ROCK2 (102897424): rho-associated protein kinase 2 [K17388; EC 2.7.11.39]
  MYL2 (102888244): myosin regulatory light chain 2, ventricular/cardiac muscle isoform [K10351]
  MYL5 (102880875): myosin light chain 5 [K12753]
  MYL7 (102888738): myosin regulatory light chain 2, atrial isoform [K12754]
  MYL9 (102886777): myosin regulatory light polypeptide 9 [K12755]
  MYL10 (102880440): myosin regulatory light chain 10 [K12756]
  102885115: myosin regulatory light chain 12B [K12757]
  102884859: myosin regulatory light polypeptide 9 [K12757]
  MYL11 (102898508): myosin regulatory light chain 2, skeletal muscle isoform [K12758]
  FHOD1 (102895912): FH1/FH2 domain-containing protein 1 [K23938]
  CDC42 (102889114): cell division control protein 42 homolog [K04393]
  RAC1 (102897644): ras-related C3 botulinum toxin substrate 1 isoform X1 [K04392]
  NCKAP1L (102885385): nck-associated protein 1-like isoform X1 [K05750]
  NCKAP1 (102878434): nck-associated protein 1 [K05750]
  CYFIP2 (102881253): cytoplasmic FMR1-interacting protein 2 [K05749]
  CYFIP1 (102884981): cytoplasmic FMR1-interacting protein 1 [K05749]
  ABI1 (102888232): abl interactor 1 isoform X1 [K23649]
  BRK1 (102888350): protein BRICK1 [K05752]
  WASF3 (102893292): wiskott-Aldrich syndrome protein family member 3 [K06083]
  ACTR2 (102896516): actin-related protein 2 [K17260]
  ACTR3 (102883423): actin-related protein 3 [K18584]
  ACTR3B (102897124): actin-related protein 3B isoform X1 [K18584]
  ARPC1A (102896697): actin-related protein 2/3 complex subunit 1A [K05757]
  ARPC1B (102897107): actin-related protein 2/3 complex subunit 1B [K05757]
  ARPC2 (102888140): LOW QUALITY PROTEIN: actin-related protein 2/3 complex subunit 2 [K05758]
  ARPC3 (102885988): actin-related protein 2/3 complex subunit 3 isoform X1 [K05756]
  ARPC4 (102885023): actin-related protein 2/3 complex subunit 4 [K05755]
  ARPC5L (102893761): actin-related protein 2/3 complex subunit 5-like protein [K05754]
  ARPC5 (102890301): actin-related protein 2/3 complex subunit 5 [K05754]
  PAK1 (102880323): LOW QUALITY PROTEIN: serine/threonine-protein kinase PAK 1 [K04409; EC 2.7.11.1]
  PAK3 (102886090): serine/threonine-protein kinase PAK 3 [K05733; EC 2.7.11.1]
  MYO6 (102879816): unconventional myosin-VI isoform X4 [K10358]
  PIK3CA (102889227): phosphatidylinositol 4,5-bisphosphate 3-kinase catalytic subunit alpha isoform [K00922; EC 2.7.1.153]
  PIK3CB (102880320): phosphatidylinositol 4,5-bisphosphate 3-kinase catalytic subunit beta isoform [K00922; EC 2.7.1.153]
  PIK3CD (102889576): LOW QUALITY PROTEIN: phosphatidylinositol 4,5-bisphosphate 3-kinase catalytic subunit delta isoform [K00922; EC 2.7.1.153]
  PIK3CG (102884972): phosphatidylinositol 4,5-bisphosphate 3-kinase catalytic subunit gamma isoform [K21289; EC 2.7.1.153]
  PIK3C2A (102885293): phosphatidylinositol 4-phosphate 3-kinase C2 domain-containing subunit alpha [K00923; EC 2.7.1.154]
  PIK3C2B (102897381): phosphatidylinositol 4-phosphate 3-kinase C2 domain-containing subunit beta [K00923; EC 2.7.1.154]
  PIK3C2G (102886908): LOW QUALITY PROTEIN: phosphatidylinositol 4-phosphate 3-kinase C2 domain-containing subunit gamma [K00923; EC 2.7.1.154]
  CYTH3 (102881092): cytohesin-3 [K18441]
  CYTH4 (102885260): cytohesin-4 [K18441]
  CYTH1 (102887584): cytohesin-1 isoform X1 [K18441]
  CYTH2 (102888046): cytohesin-2 isoform X1 [K18441]
  ARF6 (102890357): ADP-ribosylation factor 6 [K07941]
  ARF1 (102896057): ADP-ribosylation factor 1 isoform X1 [K07937]
  SNX33 (102885615): sorting nexin-33 [K17923]
  SNX18 (102885497): sorting nexin-18 [K17923]
  SNX9 (102896028): sorting nexin-9 [K17923]
  WASL (102878816): neural Wiskott-Aldrich syndrome protein [K23612]
  DNM2 (102890780): dynamin-2 isoform X1 [K23484; EC 3.6.5.5]
  TLR6 (102894419): toll-like receptor 6 [K10169]
  TLR2 (102893057): toll-like receptor 2 precursor [K10159]
  TIRAP (102879591): toll/interleukin-1 receptor domain-containing adapter protein isoform X1 [K05403]
  MYD88 (102890488): myeloid differentiation primary response protein MyD88 [K04729]
  CD14 (102885041): monocyte differentiation antigen CD14 [K04391]
  TLR4 (102897365): toll-like receptor 4 precursor [K10160]
  LY96 (102895882): lymphocyte antigen 96 isoform X1 [K05400]
  TLR5 (102897940): toll-like receptor 5 precursor [K10168]
  TLR9 (102886148): toll-like receptor 9 precursor [K10161]
  IRAK1 (102894152): interleukin-1 receptor-associated kinase 1 [K04730; EC 2.7.11.1]
  IRAK4 (102880867): interleukin-1 receptor-associated kinase 4 isoform X1 [K04733; EC 2.7.11.1]
  TRAF6 (102886476): TNF receptor-associated factor 6 isoform X1 [K03175; EC 2.3.2.27]
  MAP3K7 (102882452): mitogen-activated protein kinase kinase kinase 7 isoform X1 [K04427; EC 2.7.11.25]
  TAB1 (102882572): TGF-beta-activated kinase 1 and MAP3K7-binding protein 1 [K04403]
  TAB2 (102898592): TGF-beta-activated kinase 1 and MAP3K7-binding protein 2 [K04404]
  TAB3 (102893268): TGF-beta-activated kinase 1 and MAP3K7-binding protein 3 isoform X1 [K12793]
  IKBKG (102880203): NF-kappa-B essential modulator isoform X1 [K07210]
  CHUK (102879469): inhibitor of nuclear factor kappa-B kinase subunit alpha [K04467; EC 2.7.11.10]
  IKBKB (102893261): inhibitor of nuclear factor kappa-B kinase subunit beta isoform X1 [K07209; EC 2.7.11.10]
  NFKBIA (102891056): NF-kappa-B inhibitor alpha [K04734]
  NFKB1 (102880692): nuclear factor NF-kappa-B p105 subunit isoform X1 [K02580]
  RELA (102878395): transcription factor p65 [K04735]
  NOD1 (102887249): nucleotide-binding oligomerization domain-containing protein 1 isoform X1 [K08727]
  HSP90AA1 (102879632): heat shock protein HSP 90-alpha [K04079]
  HSP90AB1 (102887985): heat shock protein HSP 90-beta [K04079]
  HSP90B1 (102889156): endoplasmin [K09487]
  RIPK2 (102897241): receptor-interacting serine/threonine-protein kinase 2 isoform X3 [K08846; EC 2.7.11.1]
  CSE1L (102893363): exportin-2 [K18423]
  KPNA1 (102887970): importin subunit alpha-5 [K23940]
  KPNA4 (102886311): importin subunit alpha-3 isoform X2 [K23583]
  KPNA3 (102890874): importin subunit alpha-4 [K23583]
  RPS3 (102897409): 40S ribosomal protein S3 isoform X1 [K02985]
  HRAS (102896270): GTPase HRas isoform X3 [K02833]
  RAF1 (102893439): RAF proto-oncogene serine/threonine-protein kinase isoform X1 [K04366; EC 2.7.11.1]
  MAP2K1 (102897122): dual specificity mitogen-activated protein kinase kinase 1 isoform X1 [K04368; EC 2.7.12.2]
  MAP2K2 (102879034): dual specificity mitogen-activated protein kinase kinase 2 [K04369; EC 2.7.12.2]
  MAPK1 (102895390): mitogen-activated protein kinase 1 [K04371; EC 2.7.11.24]
  MAPK3 (102885749): mitogen-activated protein kinase 3 [K04371; EC 2.7.11.24]
  MAP2K3 (102886389): dual specificity mitogen-activated protein kinase kinase 3 isoform X1 [K04432; EC 2.7.12.2]
  MAP2K6 (102888822): dual specificity mitogen-activated protein kinase kinase 6 [K04433; EC 2.7.12.2]
  MAPK14 (102895900): mitogen-activated protein kinase 14 isoform X1 [K04441; EC 2.7.11.24]
  MAPK11 (102888602): mitogen-activated protein kinase 11 isoform X1 [K04441; EC 2.7.11.24]
  MAPK12 (102888845): mitogen-activated protein kinase 12 isoform X1 [K04441; EC 2.7.11.24]
  MAPK13 (102877720): mitogen-activated protein kinase 13 [K04441; EC 2.7.11.24]
  MAP2K4 (102894945): dual specificity mitogen-activated protein kinase kinase 4 isoform X3 [K04430; EC 2.7.12.2]
  MAP2K7 (102892533): dual specificity mitogen-activated protein kinase kinase 7 [K04431; EC 2.7.12.2]
  MAPK10 (102885064): mitogen-activated protein kinase 10 isoform X5 [K04440; EC 2.7.11.24]
  MAPK9 (102890689): mitogen-activated protein kinase 9 isoform X1 [K04440; EC 2.7.11.24]
  MAPK8 (102892777): mitogen-activated protein kinase 8 isoform X1 [K04440; EC 2.7.11.24]
  FOS (102891428): proto-oncogene c-Fos [K04379]
  JUN (102896121): transcription factor AP-1 [K04448]
  TNF (102887632): tumor necrosis factor [K03156]
  IL1B (102893238): interleukin-1 beta [K04519]
  IL6 (102895746): interleukin-6 [K05405]
  CXCL8 (102892534): interleukin-8 [K10030]
  CTNNB1 (102880017): LOW QUALITY PROTEIN: catenin beta-1 [K02105]
  TCF7 (102885788): transcription factor 7 isoform X4 [K02620]
  TCF7L1 (102886093): transcription factor 7-like 1 [K04490]
  TCF7L2 (102880370): transcription factor 7-like 2 isoform X2 [K04491]
  LEF1 (102886933): lymphoid enhancer-binding factor 1 isoform X1 [K04492]
  MYC (102895524): myc proto-oncogene protein [K04377]
  PKN1 (102888759): serine/threonine-protein kinase N1 [K06071; EC 2.7.11.13]
  FBXO22 (102892060): F-box only protein 22 [K10302]
  SKP1 (102885538): S-phase kinase-associated protein 1 [K03094]
  TNFRSF1A (102885752): tumor necrosis factor receptor superfamily member 1A [K03158]
  TRAF2 (102889343): TNF receptor-associated factor 2 isoform X1 [K03173; EC 2.3.2.27]
  TRADD (102893401): tumor necrosis factor receptor type 1-associated DEATH domain protein [K03171]
  102884388: baculoviral IAP repeat-containing protein 2/3 [K16060]
  BIRC2 (102884651): baculoviral IAP repeat-containing protein 2 isoform X1 [K16060]
  RIPK1 (102885162): receptor-interacting serine/threonine-protein kinase 1 [K02861; EC 2.7.11.1]
  GAPDH (102888425): glyceraldehyde-3-phosphate dehydrogenase [K00134; EC 1.2.1.12]
  102890114: LOW QUALITY PROTEIN: glyceraldehyde-3-phosphate dehydrogenase-like [K00134; EC 1.2.1.12]
  102888479: LOW QUALITY PROTEIN: glyceraldehyde-3-phosphate dehydrogenase-like [K00134; EC 1.2.1.12]
  TNFSF10 (102885663): tumor necrosis factor ligand superfamily member 10 [K04721]
  TNFRSF10B (102887459): tumor necrosis factor receptor superfamily member 10B [K04722]
  FADD (102892511): FAS-associated death domain protein [K02373]
  CASP8 (102878181): caspase-8 [K04398; EC 3.4.22.61]
  RIPK3 (102889734): receptor-interacting serine/threonine-protein kinase 3 isoform X1 [K08847; EC 2.7.11.1]
  BAX (102885135): apoptosis regulator BAX isoform X1 [K02159]
  BAK1 (102883540): bcl-2 homologous antagonist/killer [K14021]
  102879159: cytochrome c [K08738]
  102893036: cytochrome c [K08738]
  BCL2 (102896443): apoptosis regulator Bcl-2 [K02161]
  CASP3 (102897289): caspase-3 [K02187; EC 3.4.22.56]
  CASP7 (102879606): caspase-7 [K04397; EC 3.4.22.60]
  RHOB (102882633): rho-related GTP-binding protein RhoB [K07856]
  RHOH (102881671): rho-related GTP-binding protein RhoH [K07873]
  RRAS (102881941): ras-related protein R-Ras [K07829]
  AKT1 (102885144): RAC-alpha serine/threonine-protein kinase isoform X1 [K04456; EC 2.7.11.1]
  AKT3 (102879337): RAC-gamma serine/threonine-protein kinase isoform X1 [K04456; EC 2.7.11.1]
  AKT2 (102898305): LOW QUALITY PROTEIN: RAC-beta serine/threonine-protein kinase [K04456; EC 2.7.11.1]
  MLKL (102898915): mixed lineage kinase domain-like protein [K08849; EC 2.7.11.1]
  TXN (102890708): thioredoxin [K03671]
  TXN2 (102898935): thioredoxin, mitochondrial [K03671]
  102882423: thioredoxin-like isoform X1 [K03671]
  NLRP3 (102881234): NACHT, LRR and PYD domains-containing protein 3 [K12800]
  NAIP (102883306): LOW QUALITY PROTEIN: baculoviral IAP repeat-containing protein 1 [K12807]
  NLRC4 (102886154): NLR family CARD domain-containing protein 4 [K12805]
  PYCARD (102888502): apoptosis-associated speck-like protein containing a CARD [K12799]
  IL18 (102885001): interleukin-18 [K05482]
  102887403: uncharacterized protein LOC102887403 [K04394; EC 3.4.22.57, 3.4.22.64]
  102895641: LOW QUALITY PROTEIN: caspase-13-like [K04394; EC 3.4.22.57, 3.4.22.64]
  GSDMD (102882398): gasdermin-D [K20917]

## Compounds on the reference map, across all species
Lipopolysaccharide; 1-Phosphatidyl-D-myo-inositol; 1-Phosphatidyl-1D-myo-inositol 3-phosphate; Phosphatidylinositol-3,4,5-trisphosphate; 1-Phosphatidyl-1D-myo-inositol 3,4-bisphosphate

## Related pathways
  MAPK signaling pathway; NF-kappa B signaling pathway; Apoptosis; Necroptosis; NOD-like receptor signaling pathway
